One subsystem of Paraburkholderia_fungorum_MAG_01_testmultiplegenomes (TheMEMOLab/SalmonMicrobialGenomeAtlas_SMGA), a genome-scale metabolic model of Paraburkholderia fungorum: 132 reactions and 116 genes (part 1 of 2).
The model file names no subsystems; reactions are grouped by the subsystem or pathway that their identifiers have in BiGG, VMH, KEGG or MetaCyc, so a group may be only a fragment of its pathway.

1. trehalose transport via PEP Pyr PTS
   Trehalose [extracellular space] + Phosphoenolpyruvate [cytosol] <=> Pyruvate [cytosol] + Alpha,alpha'-Trehalose 6-phosphate [cytosol]
   Genes: Paraburkholderia_fungorum_MAG_01__testmultiplegenomes.RAST.CDS.2380 or Paraburkholderia_fungorum_MAG_01__testmultiplegenomes.RAST.CDS.2348

2. N Acetyl D glucosamine transport via PEP Pyr PTS
   N-Acetyl-D-glucosamine [extracellular space] + Phosphoenolpyruvate [cytosol] <=> Pyruvate [cytosol] + N-Acetyl-D-glucosamine 6-phosphate [cytosol]
   Genes: Paraburkholderia_fungorum_MAG_01__testmultiplegenomes.RAST.CDS.2380 or Paraburkholderia_fungorum_MAG_01__testmultiplegenomes.RAST.CDS.2348

3. arbutin transport via PEP Pyr PTS
   Arbutin [extracellular space] + Phosphoenolpyruvate [cytosol] <=> Pyruvate [cytosol] + Arbutin 6-phosphate [cytosol]
   Genes: Paraburkholderia_fungorum_MAG_01__testmultiplegenomes.RAST.CDS.2380 or Paraburkholderia_fungorum_MAG_01__testmultiplegenomes.RAST.CDS.2348

4. D fructose transport via PEP Pyr PTS
   D-Fructose [extracellular space] + Phosphoenolpyruvate [cytosol] <=> Pyruvate [cytosol] + D-Fructose 1-phosphate [cytosol]
   Genes: Paraburkholderia_fungorum_MAG_01__testmultiplegenomes.RAST.CDS.2380 or Paraburkholderia_fungorum_MAG_01__testmultiplegenomes.RAST.CDS.2348

5. Galactitol transport via PEP Pyr PTS
   Galactitol [extracellular space] + Phosphoenolpyruvate [cytosol] <=> Pyruvate [cytosol] + Galactitol 1-phosphate [cytosol]
   Genes: Paraburkholderia_fungorum_MAG_01__testmultiplegenomes.RAST.CDS.2348 or Paraburkholderia_fungorum_MAG_01__testmultiplegenomes.RAST.CDS.2380

6. D glucosamine transport via PEP Pyr PTS
   D-Glucosamine [extracellular space] + Phosphoenolpyruvate [cytosol] <=> Pyruvate [cytosol] + D-Glucosamine 6-phosphate [cytosol]
   Genes: Paraburkholderia_fungorum_MAG_01__testmultiplegenomes.RAST.CDS.2380 or Paraburkholderia_fungorum_MAG_01__testmultiplegenomes.RAST.CDS.2348

7. maltose transport via PEP Pyr PTS
   Maltose [extracellular space] + Phosphoenolpyruvate [cytosol] <=> Pyruvate [cytosol] + Maltose 6'-phosphate [cytosol]
   Genes: Paraburkholderia_fungorum_MAG_01__testmultiplegenomes.RAST.CDS.2348 or Paraburkholderia_fungorum_MAG_01__testmultiplegenomes.RAST.CDS.2380

8. D mannose transport via PEP Pyr PTS
   D-Mannose [extracellular space] + Phosphoenolpyruvate [cytosol] <=> Pyruvate [cytosol] + D-Mannose 6-phosphate [cytosol]
   Genes: Paraburkholderia_fungorum_MAG_01__testmultiplegenomes.RAST.CDS.2348 or Paraburkholderia_fungorum_MAG_01__testmultiplegenomes.RAST.CDS.2380

9. mannitol transport via PEP Pyr PTS
   D-Mannitol [extracellular space] + Phosphoenolpyruvate [cytosol] <=> Pyruvate [cytosol] + D-Mannitol 1-phosphate [cytosol]
   Genes: Paraburkholderia_fungorum_MAG_01__testmultiplegenomes.RAST.CDS.2380 or Paraburkholderia_fungorum_MAG_01__testmultiplegenomes.RAST.CDS.2348

10. salicin transport via PEP Pyr PTS
   Salicin [extracellular space] + Phosphoenolpyruvate [cytosol] <=> Pyruvate [cytosol] + salc6p [cytosol]
   Genes: Paraburkholderia_fungorum_MAG_01__testmultiplegenomes.RAST.CDS.2348 or Paraburkholderia_fungorum_MAG_01__testmultiplegenomes.RAST.CDS.2380

11. sucrose transport via PEP Pyr PTS
   Sucrose [extracellular space] + Phosphoenolpyruvate [cytosol] <=> Pyruvate [cytosol] + Sucrose 6-phosphate [cytosol]
   Genes: Paraburkholderia_fungorum_MAG_01__testmultiplegenomes.RAST.CDS.2348 or Paraburkholderia_fungorum_MAG_01__testmultiplegenomes.RAST.CDS.2380

12. D sorbitol transport via PEP Pyr PTS periplasm
   D-Sorbitol [extracellular space] + Phosphoenolpyruvate [cytosol] <=> Pyruvate [cytosol] + D-Sorbitol 6-phosphate [cytosol]
   Genes: Paraburkholderia_fungorum_MAG_01__testmultiplegenomes.RAST.CDS.2380 or Paraburkholderia_fungorum_MAG_01__testmultiplegenomes.RAST.CDS.2348

13. phosphate transporting ATPase, EC 3.6.3.27, 3.A.1.7.-, 7.3.2.1
   ATP [cytosol] + H2O [cytosol] + Phosphate [extracellular space] => H+ [cytosol] + ADP [cytosol] + 2 Phosphate [cytosol]
   Genes: Paraburkholderia_fungorum_MAG_01__testmultiplegenomes.RAST.CDS.434 or Paraburkholderia_fungorum_MAG_01__testmultiplegenomes.RAST.CDS.433 or Paraburkholderia_fungorum_MAG_01__testmultiplegenomes.RAST.CDS.431 or Paraburkholderia_fungorum_MAG_01__testmultiplegenomes.RAST.CDS.432

14. ATP phosphohydrolase polar amino acid importing, EC 3.6.3.21
   ATP [cytosol] + H2O [cytosol] + L-Glutamate [extracellular space] => H+ [cytosol] + ADP [cytosol] + Phosphate [cytosol] + L-Glutamate [cytosol]
   Genes: Paraburkholderia_fungorum_MAG_01__testmultiplegenomes.RAST.CDS.2082 or Paraburkholderia_fungorum_MAG_01__testmultiplegenomes.RAST.CDS.2080 or Paraburkholderia_fungorum_MAG_01__testmultiplegenomes.RAST.CDS.2081 or (Paraburkholderia_fungorum_MAG_01__testmultiplegenomes.RAST.CDS.2079 or Paraburkholderia_fungorum_MAG_01__testmultiplegenomes.RAST.CDS.405)

15. TRANS RXNBWI 115637cemaizeexpGLT
   L-Glutamate [extracellular space] + H+ [extracellular space] <=> H+ [cytosol] + L-Glutamate [cytosol]
   Genes: unknown gene

16. Heme transport via ABC system
   ATP [cytosol] + H2O [cytosol] + Protoheme [extracellular space] <=> H+ [cytosol] + ADP [cytosol] + Phosphate [cytosol] + Protoheme [cytosol]
   Genes: unknown gene

17. ATP phosphohydrolase polar amino acid importing, EC 3.6.3.21
   ATP [cytosol] + H2O [cytosol] + L-Aspartate [extracellular space] => H+ [cytosol] + ADP [cytosol] + Phosphate [cytosol] + L-Aspartate [cytosol]
   Genes: Paraburkholderia_fungorum_MAG_01__testmultiplegenomes.RAST.CDS.2082 or Paraburkholderia_fungorum_MAG_01__testmultiplegenomes.RAST.CDS.2080 or Paraburkholderia_fungorum_MAG_01__testmultiplegenomes.RAST.CDS.2081 or (Paraburkholderia_fungorum_MAG_01__testmultiplegenomes.RAST.CDS.2079 or Paraburkholderia_fungorum_MAG_01__testmultiplegenomes.RAST.CDS.405)

18. TRANS RXNBWI 115637cemaizeexpL ASPARTATE
   L-Aspartate [extracellular space] + H+ [extracellular space] <=> H+ [cytosol] + L-Aspartate [cytosol]
   Genes: unknown gene

19. sulfate transporting ATPase, EC 3.6.3.25
   ATP [cytosol] + H2O [cytosol] + Sulfate [extracellular space] => H+ [cytosol] + ADP [cytosol] + Phosphate [cytosol] + Sulfate [cytosol]
   Genes: Paraburkholderia_fungorum_MAG_01__testmultiplegenomes.RAST.CDS.8 and Paraburkholderia_fungorum_MAG_01__testmultiplegenomes.RAST.CDS.2395

20. ornithine transport via ABC system, EC 3.6.3.21
   ATP [cytosol] + H2O [cytosol] + Ornithine [extracellular space] => H+ [cytosol] + ADP [cytosol] + Phosphate [cytosol] + Ornithine [cytosol]
   Genes: Paraburkholderia_fungorum_MAG_01__testmultiplegenomes.RAST.CDS.791 or Paraburkholderia_fungorum_MAG_01__testmultiplegenomes.RAST.CDS.789 or Paraburkholderia_fungorum_MAG_01__testmultiplegenomes.RAST.CDS.790

21. ATP phosphohydrolase glycerol 3 phosphate importing, EC 3.6.3.20, 7.6.2.j
   ATP [cytosol] + H2O [cytosol] + Glycerol 3-phosphate [extracellular space] => H+ [cytosol] + ADP [cytosol] + Phosphate [cytosol] + Glycerol 3-phosphate [cytosol]
   Genes: Paraburkholderia_fungorum_MAG_01__testmultiplegenomes.RAST.CDS.1749 or Paraburkholderia_fungorum_MAG_01__testmultiplegenomes.RAST.CDS.1752 or (Paraburkholderia_fungorum_MAG_01__testmultiplegenomes.RAST.CDS.200 or Paraburkholderia_fungorum_MAG_01__testmultiplegenomes.RAST.CDS.1750) or Paraburkholderia_fungorum_MAG_01__testmultiplegenomes.RAST.CDS.1751

22. nonpolar amino acid transporting ATPase, EC 3.6.3.22
   ATP [cytosol] + H2O [cytosol] + L-Leucine [extracellular space] => H+ [cytosol] + ADP [cytosol] + Phosphate [cytosol] + L-Leucine [cytosol]
   Genes: Paraburkholderia_fungorum_MAG_01__testmultiplegenomes.RAST.CDS.669 or Paraburkholderia_fungorum_MAG_01__testmultiplegenomes.RAST.CDS.670 or Paraburkholderia_fungorum_MAG_01__testmultiplegenomes.RAST.CDS.1794 or Paraburkholderia_fungorum_MAG_01__testmultiplegenomes.RAST.CDS.1322 or Paraburkholderia_fungorum_MAG_01__testmultiplegenomes.RAST.CDS.1321 or Paraburkholderia_fungorum_MAG_01__testmultiplegenomes.RAST.CDS.668 or Paraburkholderia_fungorum_MAG_01__testmultiplegenomes.RAST.CDS.671

23. TRANS RXNBWI 115637cemaizeexpLEU
   H+ [extracellular space] + L-Leucine [extracellular space] <=> H+ [cytosol] + L-Leucine [cytosol]
   Genes: unknown gene

24. putrescine transport via ABC system, EC 3.6.3.31
   ATP [cytosol] + H2O [cytosol] + Putrescine [extracellular space] => H+ [cytosol] + ADP [cytosol] + Phosphate [cytosol] + Putrescine [cytosol]
   Genes: Paraburkholderia_fungorum_MAG_01__testmultiplegenomes.RAST.CDS.948 or Paraburkholderia_fungorum_MAG_01__testmultiplegenomes.RAST.CDS.945 or Paraburkholderia_fungorum_MAG_01__testmultiplegenomes.RAST.CDS.1822 or Paraburkholderia_fungorum_MAG_01__testmultiplegenomes.RAST.CDS.944 or Paraburkholderia_fungorum_MAG_01__testmultiplegenomes.RAST.CDS.947

25. Transport of putrescine extracellular
   H+ [extracellular space] + Putrescine [extracellular space] <=> H+ [cytosol] + Putrescine [cytosol]
   Genes: unknown gene

26. ATP phosphohydrolase polar amino acid importing, EC 3.6.3.21
   ATP [cytosol] + H2O [cytosol] + L-Histidine [extracellular space] => H+ [cytosol] + ADP [cytosol] + Phosphate [cytosol] + L-Histidine [cytosol]
   Genes: Paraburkholderia_fungorum_MAG_01__testmultiplegenomes.RAST.CDS.790 or Paraburkholderia_fungorum_MAG_01__testmultiplegenomes.RAST.CDS.791 or Paraburkholderia_fungorum_MAG_01__testmultiplegenomes.RAST.CDS.789

27. TRANS RXNBWI 115637cemaizeexpHIS
   H+ [extracellular space] + L-Histidine [extracellular space] <=> H+ [cytosol] + L-Histidine [cytosol]
   Genes: unknown gene

28. D xylose transport via ABC system
   ATP [cytosol] + H2O [cytosol] + D-Xylose [extracellular space] => H+ [cytosol] + ADP [cytosol] + Phosphate [cytosol] + D-Xylose [cytosol]
   Genes: Paraburkholderia_fungorum_MAG_01__testmultiplegenomes.RAST.CDS.1816 or Paraburkholderia_fungorum_MAG_01__testmultiplegenomes.RAST.CDS.1815 or Paraburkholderia_fungorum_MAG_01__testmultiplegenomes.RAST.CDS.1814

29. nonpolar amino acid transporting ATPase, EC 3.6.3.22
   ATP [cytosol] + H2O [cytosol] + L-Valine [extracellular space] => H+ [cytosol] + ADP [cytosol] + Phosphate [cytosol] + L-Valine [cytosol]
   Genes: Paraburkholderia_fungorum_MAG_01__testmultiplegenomes.RAST.CDS.669 or Paraburkholderia_fungorum_MAG_01__testmultiplegenomes.RAST.CDS.670 or Paraburkholderia_fungorum_MAG_01__testmultiplegenomes.RAST.CDS.1794 or Paraburkholderia_fungorum_MAG_01__testmultiplegenomes.RAST.CDS.668 or Paraburkholderia_fungorum_MAG_01__testmultiplegenomes.RAST.CDS.671

30. TRANS RXNBWI 115637cemaizeexpVAL
   H+ [extracellular space] + L-Valine [extracellular space] <=> H+ [cytosol] + L-Valine [cytosol]
   Genes: unknown gene

31. TRANS RXNAVI 26732cebrachyexpCPD 3609, EC 3.6.3.18, 3.6.3.19, 3.A.1.1.-
   ATP [cytosol] + H2O [cytosol] + Maltose [extracellular space] => H+ [cytosol] + ADP [cytosol] + Phosphate [cytosol] + Maltose [cytosol]
   Genes: (Paraburkholderia_fungorum_MAG_01__testmultiplegenomes.RAST.CDS.2396 or Paraburkholderia_fungorum_MAG_01__testmultiplegenomes.RAST.CDS.733) or Paraburkholderia_fungorum_MAG_01__testmultiplegenomes.RAST.CDS.732

32. ATP phosphohydrolase taurine importing, EC 3.6.3.36, 3.A.1.17.-
   ATP [cytosol] + H2O [cytosol] + Taurine [extracellular space] => H+ [cytosol] + ADP [cytosol] + Phosphate [cytosol] + Taurine [cytosol]
   Genes: Paraburkholderia_fungorum_MAG_01__testmultiplegenomes.RAST.CDS.2406 or Paraburkholderia_fungorum_MAG_01__testmultiplegenomes.RAST.CDS.2405 or Paraburkholderia_fungorum_MAG_01__testmultiplegenomes.RAST.CDS.2404

33. L arabinose transport via ABC system
   ATP [cytosol] + H2O [cytosol] + L-Arabinose [extracellular space] => H+ [cytosol] + ADP [cytosol] + Phosphate [cytosol] + L-Arabinose [cytosol]
   Genes: Paraburkholderia_fungorum_MAG_01__testmultiplegenomes.RAST.CDS.1017 or (Paraburkholderia_fungorum_MAG_01__testmultiplegenomes.RAST.CDS.2035 or Paraburkholderia_fungorum_MAG_01__testmultiplegenomes.RAST.CDS.1018) or (Paraburkholderia_fungorum_MAG_01__testmultiplegenomes.RAST.CDS.1019 or Paraburkholderia_fungorum_MAG_01__testmultiplegenomes.RAST.CDS.2036)

34. nickel transport via ABC system, EC 3.6.3.24, 7.2.2.i
   ATP [cytosol] + H2O [cytosol] + Nickel [extracellular space] => H+ [cytosol] + ADP [cytosol] + Phosphate [cytosol] + Nickel [cytosol]
   Genes: Paraburkholderia_fungorum_MAG_01__testmultiplegenomes.RAST.CDS.682 or Paraburkholderia_fungorum_MAG_01__testmultiplegenomes.RAST.CDS.633 or Paraburkholderia_fungorum_MAG_01__testmultiplegenomes.RAST.CDS.634

35. thiosulfate transport via ABC system, EC 3.6.3.25, 7.3.2.d
   ATP [cytosol] + H2O [cytosol] + Thiosulfate [extracellular space] => H+ [cytosol] + ADP [cytosol] + Phosphate [cytosol] + Thiosulfate [cytosol]
   Genes: Paraburkholderia_fungorum_MAG_01__testmultiplegenomes.RAST.CDS.2395 or Paraburkholderia_fungorum_MAG_01__testmultiplegenomes.RAST.CDS.8

36. nonpolar amino acid transporting ATPase, EC 3.6.3.22
   ATP [cytosol] + H2O [cytosol] + L-Isoleucine [extracellular space] => H+ [cytosol] + ADP [cytosol] + Phosphate [cytosol] + L-Isoleucine [cytosol]
   Genes: Paraburkholderia_fungorum_MAG_01__testmultiplegenomes.RAST.CDS.669 or Paraburkholderia_fungorum_MAG_01__testmultiplegenomes.RAST.CDS.670 or Paraburkholderia_fungorum_MAG_01__testmultiplegenomes.RAST.CDS.1794 or Paraburkholderia_fungorum_MAG_01__testmultiplegenomes.RAST.CDS.668 or Paraburkholderia_fungorum_MAG_01__testmultiplegenomes.RAST.CDS.671

37. TRANS RXNBWI 115637cemaizeexpILE
   H+ [extracellular space] + L-Isoleucine [extracellular space] <=> H+ [cytosol] + L-Isoleucine [cytosol]
   Genes: unknown gene

38. D methionine transport via ABC system, EC 7.4.2.j
   ATP [cytosol] + H2O [cytosol] + D-Methionine [extracellular space] => H+ [cytosol] + ADP [cytosol] + Phosphate [cytosol] + D-Methionine [cytosol]
   Genes: (Paraburkholderia_fungorum_MAG_01__testmultiplegenomes.RAST.CDS.2353 or Paraburkholderia_fungorum_MAG_01__testmultiplegenomes.RAST.CDS.1224) and Paraburkholderia_fungorum_MAG_01__testmultiplegenomes.RAST.CDS.1223

39. Vitamin ABC transport
   ATP [cytosol] + H2O [cytosol] + cbl3 [extracellular space] => H+ [cytosol] + ADP [cytosol] + Phosphate [cytosol] + cbl3 [cytosol]
   Genes: Paraburkholderia_fungorum_MAG_01__testmultiplegenomes.RAST.CDS.700 or Paraburkholderia_fungorum_MAG_01__testmultiplegenomes.RAST.CDS.706

40. ATP phosphohydrolase ferric ion transporting, EC 3.6.3.30, 7.2.2.e
   ATP [cytosol] + H2O [cytosol] + Iron (Fe3+) [extracellular space] => H+ [cytosol] + ADP [cytosol] + Phosphate [cytosol] + Iron (Fe3+) [cytosol]
   Genes: unknown gene

41. Uracil permease, EC 2.A.40.-.-
   H+ [extracellular space] + Uracil [extracellular space] <=> H+ [cytosol] + Uracil [cytosol]
   Genes: (Paraburkholderia_fungorum_MAG_01__testmultiplegenomes.RAST.CDS.78 or Paraburkholderia_fungorum_MAG_01__testmultiplegenomes.RAST.CDS.1827) or Paraburkholderia_fungorum_MAG_01__testmultiplegenomes.RAST.CDS.181

42. TRANS RXN 206ce, EC 2.A.40.-.-
   H+ [extracellular space] + Xanthine [extracellular space] <=> H+ [cytosol] + Xanthine [cytosol]
   Genes: Paraburkholderia_fungorum_MAG_01__testmultiplegenomes.RAST.CDS.1531

43. Transport of deoxycytidine extracellular
   Deoxycytidine [extracellular space] + H+ [extracellular space] => H+ [cytosol] + Deoxycytidine [cytosol]
   Genes: unknown gene

44. TRANS RXN 187ce, EC 1.A.1.-.-
   Potassium [extracellular space] <=> Potassium [cytosol]
   Genes: Paraburkholderia_fungorum_MAG_01__testmultiplegenomes.RAST.CDS.657

45. ZN2t4
   H+ [extracellular space] + Potassium [extracellular space] + Zinc [cytosol] <=> H+ [cytosol] + Zinc [extracellular space] + Potassium [cytosol]
   Genes: Paraburkholderia_fungorum_MAG_01__testmultiplegenomes.RAST.CDS.1188 or Paraburkholderia_fungorum_MAG_01__testmultiplegenomes.RAST.CDS.202

46. cadminum transport out via antiport
   H+ [extracellular space] + Potassium [extracellular space] + Cadmium [cytosol] <=> H+ [cytosol] + Cadmium [extracellular space] + Potassium [cytosol]
   Genes: Paraburkholderia_fungorum_MAG_01__testmultiplegenomes.RAST.CDS.202 or Paraburkholderia_fungorum_MAG_01__testmultiplegenomes.RAST.CDS.1188

47. zinc transport via ABC system, EC 3.A.1.15.-, 7.2.2.s
   ATP [cytosol] + H2O [cytosol] + Zinc [extracellular space] => H+ [cytosol] + ADP [cytosol] + Phosphate [cytosol] + Zinc [cytosol]
   Genes: Paraburkholderia_fungorum_MAG_01__testmultiplegenomes.RAST.CDS.309 or (Paraburkholderia_fungorum_MAG_01__testmultiplegenomes.RAST.CDS.307 or Paraburkholderia_fungorum_MAG_01__testmultiplegenomes.RAST.CDS.306) or Paraburkholderia_fungorum_MAG_01__testmultiplegenomes.RAST.CDS.308

48. TRANS RXNBWI 115525cemaizeexpNA plus
   2 H+ [cytosol] + Sodium [extracellular space] <=> 2 H+ [extracellular space] + Sodium [cytosol]
   Genes: Paraburkholderia_fungorum_MAG_01__testmultiplegenomes.RAST.CDS.503 or Paraburkholderia_fungorum_MAG_01__testmultiplegenomes.RAST.CDS.59 or Paraburkholderia_fungorum_MAG_01__testmultiplegenomes.RAST.CDS.1270 or Paraburkholderia_fungorum_MAG_01__testmultiplegenomes.RAST.CDS.1270 or Paraburkholderia_fungorum_MAG_01__testmultiplegenomes.RAST.CDS.1487

49. Transport of citrate extracellular, EC 2.A.1.6.-
   Citrate [extracellular space] + H+ [extracellular space] <=> H+ [cytosol] + Citrate [cytosol]
   Genes: Paraburkholderia_fungorum_MAG_01__testmultiplegenomes.RAST.CDS.2020 or Paraburkholderia_fungorum_MAG_01__testmultiplegenomes.RAST.CDS.1185

50. nonpolar amino acid transporting ATPase, EC 3.6.3.22
   ATP [cytosol] + H2O [cytosol] + L-Methionine [extracellular space] => H+ [cytosol] + ADP [cytosol] + Phosphate [cytosol] + L-Methionine [cytosol]
   Genes: (Paraburkholderia_fungorum_MAG_01__testmultiplegenomes.RAST.CDS.1223 and (Paraburkholderia_fungorum_MAG_01__testmultiplegenomes.RAST.CDS.2353 or Paraburkholderia_fungorum_MAG_01__testmultiplegenomes.RAST.CDS.1224)) or Paraburkholderia_fungorum_MAG_01__testmultiplegenomes.RAST.CDS.1222

51. TRANS RXNBWI 115637cemaizeexpMET
   H+ [extracellular space] + L-Methionine [extracellular space] <=> H+ [cytosol] + L-Methionine [cytosol]
   Genes: unknown gene

52. D glucose transport via PEP Pyr PTS
   D-Glucose [extracellular space] + Phosphoenolpyruvate [cytosol] => Pyruvate [cytosol] + D-Glucose 6-phosphate [cytosol]
   Genes: (Paraburkholderia_fungorum_MAG_01__testmultiplegenomes.RAST.CDS.2348 or Paraburkholderia_fungorum_MAG_01__testmultiplegenomes.RAST.CDS.2380) or Paraburkholderia_fungorum_MAG_01__testmultiplegenomes.RAST.CDS.2382 or (Paraburkholderia_fungorum_MAG_01__testmultiplegenomes.RAST.CDS.2381 or Paraburkholderia_fungorum_MAG_01__testmultiplegenomes.RAST.CDS.2348)

53. folate transport via proton simport
   Folate [extracellular space] + H+ [extracellular space] <=> H+ [cytosol] + Folate [cytosol]
   Genes: unknown gene

54. TRANS RXNBWI 115637cemaizeexpTHR
   H+ [extracellular space] + L-Threonine [extracellular space] <=> H+ [cytosol] + L-Threonine [cytosol]
   Genes: unknown gene

55. TRANS RXNBWI 115637cemaizeexpTYR, EC 2.A.3.1.-
   H+ [extracellular space] + L-Tyrosine [extracellular space] <=> H+ [cytosol] + L-Tyrosine [cytosol]
   Genes: unknown gene

56. TRANS RXNBWI 115637cemaizeexpARG
   L-Arginine [extracellular space] + H+ [extracellular space] <=> H+ [cytosol] + L-Arginine [cytosol]
   Genes: unknown gene

57. TRANS RXNBWI 115637cemaizeexpPHE, EC 2.A.3.1.-
   H+ [extracellular space] + L-Phenylalanine [extracellular space] <=> H+ [cytosol] + L-Phenylalanine [cytosol]
   Genes: unknown gene

58. TRANS RXNBWI 115637cemaizeexpSER, EC 2.A.42.-.-
   H+ [extracellular space] + L-Serine [extracellular space] <=> H+ [cytosol] + L-Serine [cytosol]
   Genes: unknown gene

Subsystem: Transport